Menaquinone biosynthesis in Tanticharoenia sakaeratensis NBRC 103193

Class: Quinol/quinone metabolism. Proteins placed by automatic annotation (unreviewed entries).

Sub-pathway: menaquinol from 1,4-dihydroxy-2-naphthoate
Step 2 of 2: demethylmenaquinone methyltransferase (EC 2.1.1.163); 2-methoxy-6-polyprenyl-1,4-benzoquinol methylase (EC 2.1.1.201). Genes: ubiE (Tasa_009_244, A0A0D6MIG7), ubiE (Tasa_015_036, A0A0D6MK86)
  a 2-demethylmenaquinol + S-adenosyl-L-methionine = a menaquinol + S-adenosyl-L-homocysteine + H(+) [RHEA:42640]
  a 2-methoxy-6-(all-trans-polyprenyl)benzene-1,4-diol + S-adenosyl-L-methionine = a 5-methoxy-2-methyl-3-(all-trans-polyprenyl)benzene-1,4-diol + S-adenosyl-L-homocysteine + H(+) [RHEA:28286]
